Organism: Cohnella thailandensis. Proteins placed by automatic annotation (unreviewed entries).

Sub-pathway: IMP from 5-formamido-1-(5-phospho-D-ribosyl)imidazole-4-carboxamide
Step 1 of 1: IMP cyclohydrolase (EC 3.5.4.10); phosphoribosylaminoimidazolecarboxamide formyltransferase (EC 2.1.2.3). Genes: purH (H7B67_18055, A0A841T2B8)
  IMP + H2O = 5-formamido-1-(5-phospho-D-ribosyl)imidazole-4-carboxamide [RHEA:18445]
  (6R)-10-formyltetrahydrofolate + 5-amino-1-(5-phospho-beta-D-ribosyl)imidazole-4-carboxamide = 5-formamido-1-(5-phospho-D-ribosyl)imidazole-4-carboxamide + (6S)-5,6,7,8-tetrahydrofolate [RHEA:22192]

Sub-pathway: N(1)-(5-phospho-D-ribosyl)glycinamide from 5-phospho-alpha-D-ribose 1-diphosphate
Step 1 of 2: amidophosphoribosyltransferase (EC 2.4.2.14). Genes: purF (H7B67_18040, A0A841SVS6)
  5-phospho-beta-D-ribosylamine + L-glutamate + diphosphate = 5-phospho-alpha-D-ribose 1-diphosphate + L-glutamine + H2O [RHEA:14905]
Step 2 of 2: phosphoribosylamine--glycine ligase (EC 6.3.4.13). Genes: purD (H7B67_18060, A0A841T0V4)
  5-phospho-beta-D-ribosylamine + glycine + ATP = N(1)-(5-phospho-beta-D-ribosyl)glycinamide + ADP + phosphate + H(+) [RHEA:17453]

Sub-pathway: N(2)-formyl-N(1)-(5-phospho-D-ribosyl)glycinamide from N(1)-(5-phospho-D-ribosyl)glycinamide (10-formyl THF route)
Step 1 of 1: phosphoribosylglycinamide formyltransferase 1 (EC 2.1.2.2). Genes: purN (H7B67_18050, A0A841SZG7)
  N(1)-(5-phospho-beta-D-ribosyl)glycinamide + (6R)-10-formyltetrahydrofolate = N(2)-formyl-N(1)-(5-phospho-beta-D-ribosyl)glycinamide + (6S)-5,6,7,8-tetrahydrofolate + H(+) [RHEA:15053]

Sub-pathway: N(2)-formyl-N(1)-(5-phospho-D-ribosyl)glycinamide from N(1)-(5-phospho-D-ribosyl)glycinamide (formate route)
Step 1 of 1: phosphoribosylglycinamide formyltransferase 2 (EC 6.3.1.21). Genes: purT (H7B67_09870, A0A841STT8)
  N(1)-(5-phospho-beta-D-ribosyl)glycinamide + formate + ATP = N(2)-formyl-N(1)-(5-phospho-beta-D-ribosyl)glycinamide + ADP + phosphate + H(+) [RHEA:24829]

Sub-pathway: 5-amino-1-(5-phospho-D-ribosyl)imidazole from N(2)-formyl-N(1)-(5-phospho-D-ribosyl)glycinamide
Step 1 of 2: phosphoribosylformylglycinamidine synthase (EC 6.3.5.3). Genes: purL (H7B67_18035, A0A841SUM7), purS (H7B67_18025, A0A841T4G7)
  N(2)-formyl-N(1)-(5-phospho-beta-D-ribosyl)glycinamide + L-glutamine + ATP + H2O = 2-formamido-N(1)-(5-O-phospho-beta-D-ribosyl)acetamidine + L-glutamate + ADP + phosphate + H(+) [RHEA:17129]
Step 1 of 2: phosphoribosylformylglycinamidine synthase (EC 6.3.5.3); glutaminase (EC 3.5.1.2). Genes: purQ (H7B67_18030, A0A841SXM6)
  N(2)-formyl-N(1)-(5-phospho-beta-D-ribosyl)glycinamide + L-glutamine + ATP + H2O = 2-formamido-N(1)-(5-O-phospho-beta-D-ribosyl)acetamidine + L-glutamate + ADP + phosphate + H(+) [RHEA:17129]
  L-glutamine + H2O = L-glutamate + NH4(+) [RHEA:15889]
Step 2 of 2: phosphoribosylformylglycinamidine cyclo-ligase (EC 6.3.3.1). Genes: purM (H7B67_18045, A0A841T0F3)
  2-formamido-N(1)-(5-O-phospho-beta-D-ribosyl)acetamidine + ATP = 5-amino-1-(5-phospho-beta-D-ribosyl)imidazole + ADP + phosphate + H(+) [RHEA:23032]

Sub-pathway: 5-amino-1-(5-phospho-D-ribosyl)imidazole-4-carboxylate from 5-amino-1-(5-phospho-D-ribosyl)imidazole (N5-CAIR route)
Step 1 of 2: 5-(carboxyamino)imidazole ribonucleotide synthase (EC 6.3.4.18). Genes: purK (H7B67_18010, A0A841T0U4)
  5-amino-1-(5-phospho-beta-D-ribosyl)imidazole + hydrogencarbonate + ATP = 5-carboxyamino-1-(5-phospho-D-ribosyl)imidazole + ADP + phosphate + 2 H(+) [RHEA:19317]
Step 2 of 2: 5-(carboxyamino)imidazole ribonucleotide mutase (EC 5.4.99.18). Genes: purE (H7B67_18005, A0A841T2A7)
  5-carboxyamino-1-(5-phospho-D-ribosyl)imidazole + H(+) = 5-amino-1-(5-phospho-D-ribosyl)imidazole-4-carboxylate [RHEA:13193]

Sub-pathway: 5-amino-1-(5-phospho-D-ribosyl)imidazole-4-carboxamide from 5-amino-1-(5-phospho-D-ribosyl)imidazole-4-carboxylate
Step 1 of 2: phosphoribosylaminoimidazolesuccinocarboxamide synthase (EC 6.3.2.6). Genes: purC (H7B67_18020, A0A841T1R3)
  5-amino-1-(5-phospho-D-ribosyl)imidazole-4-carboxylate + L-aspartate + ATP = (2S)-2-[5-amino-1-(5-phospho-beta-D-ribosyl)imidazole-4-carboxamido]succinate + ADP + phosphate + 2 H(+) [RHEA:22628]
Step 2 of 2: adenylosuccinate lyase (EC 4.3.2.2). Genes: purB (H7B67_18015, A0A841SYP4)
  (2S)-2-[5-amino-1-(5-phospho-beta-D-ribosyl)imidazole-4-carboxamido]succinate = 5-amino-1-(5-phospho-beta-D-ribosyl)imidazole-4-carboxamide + fumarate [RHEA:23920]
  N(6)-(1,2-dicarboxyethyl)-AMP = fumarate + AMP [RHEA:16853]

Sub-pathway: formate from 10-formyl-5,6,7,8-tetrahydrofolate
Step 1 of 1: formyltetrahydrofolate deformylase (EC 3.5.1.10). Genes: purU (H7B67_01605, A0A841SNR4), purU (H7B67_05610, A0A841SSL0)
  (6R)-10-formyltetrahydrofolate + H2O = (6S)-5,6,7,8-tetrahydrofolate + formate + H(+) [RHEA:19833]

Pathway: IMP biosynthesis via de novo pathway (purine metabolism) in Cohnella thailandensis.
